Cell cycle organisation > mitosis and meiosis > chromosome segregation > kinetochore proteins
Utricularia gibba, MapMan bin assignment (PLAZA 5.0)

Identifier: 13.3.2.3
Parent bin: Cell cycle organisation > mitosis and meiosis > chromosome segregation
Child terms with annotated genes: Cell cycle organisation > mitosis and meiosis > chromosome segregation > kinetochore proteins > kinetochore assembly protein (CENP-C) (1); Cell cycle organisation > mitosis and meiosis > chromosome segregation > kinetochore proteins > NDC80 outer kinetochore complex (5); Cell cycle organisation > mitosis and meiosis > chromosome segregation > kinetochore proteins > center kinetochore protein (Mis12) (1)

Cell cycle organisation > mitosis and meiosis > chromosome segregation > kinetochore proteins > kinetochore assembly protein (CENP-C) (1):
unitig_62.g23772

Cell cycle organisation > mitosis and meiosis > chromosome segregation > kinetochore proteins > NDC80 outer kinetochore complex (5):
unitig_0.g2533, unitig_8.g2954, unitig_0.g2545, unitig_88.g27662, unitig_8.g4524

Cell cycle organisation > mitosis and meiosis > chromosome segregation > kinetochore proteins > center kinetochore protein (Mis12) (1):
unitig_62.g23762
